DTTP biosynthesis in Lachnobacterium bovis

Class: Pyrimidine metabolism. Proteins placed by automatic annotation (unreviewed entries).

Member: thymidylate synthase (EC 2.1.1.45). Genes: thyA (SAMN02910429_02124, A0A1H9UJE7)
  dUMP + (6R)-5,10-methylene-5,6,7,8-tetrahydrofolate = 7,8-dihydrofolate + dTMP [RHEA:12104]
